Urea degradation in Streptomyces phyllanthi

Class: Nitrogen metabolism. Proteins placed by automatic annotation (unreviewed entries).

Sub-pathway: CO(2) and NH(3) from urea (urease route)
Step 1 of 1: urease (EC 3.5.1.5). Genes: ureB (FNH04_26380, A0A5N8W751), ureA (FNH04_26375, A0A5N8W868), ureC (FNH04_26385, A0A5N8WAD3)
  urea + 2 H2O + H(+) = hydrogencarbonate + 2 NH4(+) [RHEA:20557]
